# Fatty acid biosynthesis - Gimesia aquarii
KEGG pathway gaw00061
Organism: Gimesia aquarii (Prokaryotes > Bacteria > Planctomycetota > Gimesia)
Projected from a reference pathway through KEGG orthologs, so not all of it need apply to this organism.
Only part of this genome's gene assignments is listed here.
Class: Metabolism > Lipid metabolism

## Fatty acid biosynthesis, elongation (module M00083, complete in this genome)
Step 1: Acetyl-[acyl-carrier protein] + Malonyl-[acyl-carrier protein] => Acetoacetyl-[acp]. Acetyl-[acyl-carrier protein] + Malonyl-[acyl-carrier protein] <=> Acetoacetyl-[acp] + CO2 + Acyl-carrier protein (R04355, EC 2.3.1.179). Catalysed by 3-oxoacyl-[acyl-carrier-protein] synthase II: fabF_1 (V144x_04310), fabF_2 (V144x_22390), fabF_3 (V144x_28260), fabF_4 (V144x_33830), fabF_5 (V144x_45470), fabF_6 (V144x_45480).
Step 2: Acetoacetyl-[acp] <=> (3R)-3-Hydroxybutanoyl-[acyl-carrier protein]. (3R)-3-Hydroxybutanoyl-[acyl-carrier protein] + NADP+ <=> Acetoacetyl-[acp] + NADPH + H+ (R04533, EC 1.1.1.100). Catalysed by 3-oxoacyl-[acyl-carrier protein] reductase: fabG_1 (V144x_04280), phbB (V144x_12600), fabG_10 (V144x_44120).
Step 3: (3R)-3-Hydroxybutanoyl-[acyl-carrier protein] <=> But-2-enoyl-[acyl-carrier protein]. (3R)-3-Hydroxybutanoyl-[acyl-carrier protein] <=> But-2-enoyl-[acyl-carrier protein] + H2O (R04428, EC 4.2.1.59). Catalysed by 3-hydroxyacyl-[acyl-carrier-protein] dehydratase: fabZ_1 (V144x_04270), fabZ_2 (V144x_04300), fabZ_3 (V144x_22430), fabZ_4 (V144x_55430).
Step 4: But-2-enoyl-[acyl-carrier protein] <=> Butyryl-[acp]. Butyryl-[acp] + NAD+ <=> But-2-enoyl-[acyl-carrier protein] + NADH + H+ (R04429, EC 1.3.1.9). Catalysed by enoyl-[acyl-carrier protein] reductase I: fabI_1 (V144x_14610), fabI_2 (V144x_33720). Alternatively: Butyryl-[acp] + NADP+ <=> But-2-enoyl-[acyl-carrier protein] + NADPH + H+ (R04430, EC 1.3.1.10). Catalysed by enoyl-[acyl-carrier protein] reductase I: fabI_1, fabI_2.
Step 5: Butyryl-[acp] + Malonyl-[acyl-carrier protein] => 3-Oxohexanoyl-[acp]. Butyryl-[acp] + Malonyl-[acyl-carrier protein] <=> 3-Oxohexanoyl-[acp] + CO2 + Acyl-carrier protein (R04952, EC 2.3.1.179). Catalysed by 3-oxoacyl-[acyl-carrier-protein] synthase II: fabF_1, fabF_2, fabF_3, fabF_4, fabF_5, fabF_6.
Step 6: 3-Oxohexanoyl-[acp] <=> (3R)-3-Hydroxyhexanoyl-[acyl-carrier protein]. (3R)-3-Hydroxyhexanoyl-[acyl-carrier protein] + NADP+ <=> 3-Oxohexanoyl-[acp] + NADPH + H+ (R04953, EC 1.1.1.100). Catalysed by 3-oxoacyl-[acyl-carrier protein] reductase: fabG_1, phbB, fabG_10.
Step 7: (3R)-3-Hydroxyhexanoyl-[acyl-carrier protein] <=> trans-Hex-2-enoyl-[acp]. (3R)-3-Hydroxyhexanoyl-[acyl-carrier protein] <=> trans-Hex-2-enoyl-[acp] + H2O (R04954, EC 4.2.1.59). Catalysed by 3-hydroxyacyl-[acyl-carrier-protein] dehydratase: fabZ_1, fabZ_2, fabZ_3, fabZ_4.
Step 8: trans-Hex-2-enoyl-[acp] <=> Hexanoyl-[acp]. Hexanoyl-[acp] + NAD+ <=> trans-Hex-2-enoyl-[acp] + NADH + H+ (R04955, EC 1.3.1.9). Catalysed by enoyl-[acyl-carrier protein] reductase I: fabI_1, fabI_2. Alternatively: Hexanoyl-[acp] + NADP+ <=> trans-Hex-2-enoyl-[acp] + NADPH + H+ (R04956, EC 1.3.1.10). Catalysed by enoyl-[acyl-carrier protein] reductase I: fabI_1, fabI_2.
Step 9: Hexanoyl-[acp] + Malonyl-[acyl-carrier protein] => 3-Oxooctanoyl-[acp]. Hexanoyl-[acp] + Malonyl-[acyl-carrier protein] <=> 3-Oxooctanoyl-[acp] + CO2 + Acyl-carrier protein (R04957, EC 2.3.1.179). Catalysed by 3-oxoacyl-[acyl-carrier-protein] synthase II: fabF_1, fabF_2, fabF_3, fabF_4, fabF_5, fabF_6.
Step 10: 3-Oxooctanoyl-[acp] <=> (3R)-3-Hydroxyoctanoyl-[acyl-carrier protein]. (3R)-3-Hydroxyoctanoyl-[acyl-carrier protein] + NADP+ <=> 3-Oxooctanoyl-[acp] + NADPH + H+ (R04536, EC 1.1.1.100). Catalysed by 3-oxoacyl-[acyl-carrier protein] reductase: fabG_1, phbB, fabG_10.
Step 11: (3R)-3-Hydroxyoctanoyl-[acyl-carrier protein] <=> trans-Oct-2-enoyl-[acp]. (3R)-3-Hydroxyoctanoyl-[acyl-carrier protein] <=> trans-Oct-2-enoyl-[acp] + H2O (R04537, EC 4.2.1.59). Catalysed by 3-hydroxyacyl-[acyl-carrier-protein] dehydratase: fabZ_1, fabZ_2, fabZ_3, fabZ_4.
Step 12: trans-Oct-2-enoyl-[acp] <=> Octanoyl-[acp]. Octanoyl-[acp] + NAD+ <=> trans-Oct-2-enoyl-[acp] + NADH + H+ (R04958, EC 1.3.1.9). Catalysed by enoyl-[acyl-carrier protein] reductase I: fabI_1, fabI_2. Alternatively: Octanoyl-[acp] + NADP+ <=> trans-Oct-2-enoyl-[acp] + NADPH + H+ (R04959, EC 1.3.1.10). Catalysed by enoyl-[acyl-carrier protein] reductase I: fabI_1, fabI_2.
Step 13: Octanoyl-[acp] + Malonyl-[acyl-carrier protein] => 3-Oxodecanoyl-[acp]. Octanoyl-[acp] + Malonyl-[acyl-carrier protein] <=> 3-Oxodecanoyl-[acp] + CO2 + Acyl-carrier protein (R04960, EC 2.3.1.179). Catalysed by 3-oxoacyl-[acyl-carrier-protein] synthase II: fabF_1, fabF_2, fabF_3, fabF_4, fabF_5, fabF_6.
Step 14: 3-Oxodecanoyl-[acp] <=> (3R)-3-Hydroxydecanoyl-[acyl-carrier protein]. (3R)-3-Hydroxydecanoyl-[acyl-carrier protein] + NADP+ <=> 3-Oxodecanoyl-[acp] + NADPH (R04534, EC 1.1.1.100). Catalysed by 3-oxoacyl-[acyl-carrier protein] reductase: fabG_1, phbB, fabG_10.
Step 15: (3R)-3-Hydroxydecanoyl-[acyl-carrier protein] <=> trans-Dec-2-enoyl-[acp]. (3R)-3-Hydroxydecanoyl-[acyl-carrier protein] <=> trans-Dec-2-enoyl-[acp] + H2O (R04535, EC 4.2.1.59). Catalysed by 3-hydroxyacyl-[acyl-carrier-protein] dehydratase: fabZ_1, fabZ_2, fabZ_3, fabZ_4.
Step 16: trans-Dec-2-enoyl-[acp] <=> Decanoyl-[acp]. Decanoyl-[acp] + NAD+ <=> trans-Dec-2-enoyl-[acp] + NADH + H+ (R04961, EC 1.3.1.9). Catalysed by enoyl-[acyl-carrier protein] reductase I: fabI_1, fabI_2. Alternatively: Decanoyl-[acp] + NADP+ <=> trans-Dec-2-enoyl-[acp] + NADPH + H+ (R04962, EC 1.3.1.10). Catalysed by enoyl-[acyl-carrier protein] reductase I: fabI_1, fabI_2.
Step 17: Decanoyl-[acp] + Malonyl-[acyl-carrier protein] => 3-Oxododecanoyl-[acp]. Decanoyl-[acp] + Malonyl-[acyl-carrier protein] <=> 3-Oxododecanoyl-[acp] + CO2 + Acyl-carrier protein (R04963, EC 2.3.1.179). Catalysed by 3-oxoacyl-[acyl-carrier-protein] synthase II: fabF_1, fabF_2, fabF_3, fabF_4, fabF_5, fabF_6.
Step 18: 3-Oxododecanoyl-[acp] <=> (3R)-3-Hydroxydodecanoyl-[acyl-carrier protein]. (3R)-3-Hydroxydodecanoyl-[acyl-carrier protein] + NADP+ <=> 3-Oxododecanoyl-[acp] + NADPH + H+ (R04964, EC 1.1.1.100). Catalysed by 3-oxoacyl-[acyl-carrier protein] reductase: fabG_1, phbB, fabG_10.
Step 19: (3R)-3-Hydroxydodecanoyl-[acyl-carrier protein] <=> trans-Dodec-2-enoyl-[acp]. (3R)-3-Hydroxydodecanoyl-[acyl-carrier protein] <=> trans-Dodec-2-enoyl-[acp] + H2O (R04965, EC 4.2.1.59). Catalysed by 3-hydroxyacyl-[acyl-carrier-protein] dehydratase: fabZ_1, fabZ_2, fabZ_3, fabZ_4.
Step 20: trans-Dodec-2-enoyl-[acp] <=> Dodecanoyl-[acyl-carrier protein]. Dodecanoyl-[acyl-carrier protein] + NAD+ <=> trans-Dodec-2-enoyl-[acp] + NADH + H+ (R04724, EC 1.3.1.9). Catalysed by enoyl-[acyl-carrier protein] reductase I: fabI_1, fabI_2. Alternatively: Dodecanoyl-[acyl-carrier protein] + NADP+ <=> trans-Dodec-2-enoyl-[acp] + NADPH + H+ (R04725, EC 1.3.1.10). Catalysed by enoyl-[acyl-carrier protein] reductase I: fabI_1, fabI_2.
Step 21: Dodecanoyl-[acyl-carrier protein] + Malonyl-[acyl-carrier protein] => 3-Oxotetradecanoyl-[acp]. Dodecanoyl-[acyl-carrier protein] + Malonyl-[acyl-carrier protein] <=> 3-Oxotetradecanoyl-[acp] + CO2 + Acyl-carrier protein (R04726, EC 2.3.1.179). Catalysed by 3-oxoacyl-[acyl-carrier-protein] synthase II: fabF_1, fabF_2, fabF_3, fabF_4, fabF_5, fabF_6.
Step 22: 3-Oxotetradecanoyl-[acp] <=> (3R)-3-Hydroxytetradecanoyl-[acyl-carrier protein]. (3R)-3-Hydroxytetradecanoyl-[acyl-carrier protein] + NADP+ <=> 3-Oxotetradecanoyl-[acp] + NADPH + H+ (R04566, EC 1.1.1.100). Catalysed by 3-oxoacyl-[acyl-carrier protein] reductase: fabG_1, phbB, fabG_10.
Step 23: (3R)-3-Hydroxytetradecanoyl-[acyl-carrier protein] <=> trans-Tetradec-2-enoyl-[acp]. (3R)-3-Hydroxytetradecanoyl-[acyl-carrier protein] <=> trans-Tetradec-2-enoyl-[acp] + H2O (R04568, EC 4.2.1.59). Catalysed by 3-hydroxyacyl-[acyl-carrier-protein] dehydratase: fabZ_1, fabZ_2, fabZ_3, fabZ_4.
Step 24: trans-Tetradec-2-enoyl-[acp] <=> Tetradecanoyl-[acp]. Tetradecanoyl-[acp] + NAD+ <=> trans-Tetradec-2-enoyl-[acp] + NADH + H+ (R04966, EC 1.3.1.9). Catalysed by enoyl-[acyl-carrier protein] reductase I: fabI_1, fabI_2. Alternatively: Tetradecanoyl-[acp] + NADP+ <=> trans-Tetradec-2-enoyl-[acp] + NADPH + H+ (R04967, EC 1.3.1.10). Catalysed by enoyl-[acyl-carrier protein] reductase I: fabI_1, fabI_2.
Step 25: Tetradecanoyl-[acp] + Malonyl-[acyl-carrier protein] => 3-Oxohexadecanoyl-[acp]. Tetradecanoyl-[acp] + Malonyl-[acyl-carrier protein] <=> 3-Oxohexadecanoyl-[acp] + CO2 + Acyl-carrier protein (R04968, EC 2.3.1.179). Catalysed by 3-oxoacyl-[acyl-carrier-protein] synthase II: fabF_1, fabF_2, fabF_3, fabF_4, fabF_5, fabF_6.
Step 26: 3-Oxohexadecanoyl-[acp] <=> (3R)-3-Hydroxypalmitoyl-[acyl-carrier protein]. (3R)-3-Hydroxypalmitoyl-[acyl-carrier protein] + NADP+ <=> 3-Oxohexadecanoyl-[acp] + NADPH + H+ (R04543, EC 1.1.1.100). Catalysed by 3-oxoacyl-[acyl-carrier protein] reductase: fabG_1, phbB, fabG_10.
Step 27: (3R)-3-Hydroxypalmitoyl-[acyl-carrier protein] <=> trans-Hexadec-2-enoyl-[acp]. (3R)-3-Hydroxypalmitoyl-[acyl-carrier protein] <=> trans-Hexadec-2-enoyl-[acp] + H2O (R04544, EC 4.2.1.59). Catalysed by 3-hydroxyacyl-[acyl-carrier-protein] dehydratase: fabZ_1, fabZ_2, fabZ_3, fabZ_4.
Step 28: trans-Hexadec-2-enoyl-[acp] <=> Hexadecanoyl-[acp]. Hexadecanoyl-[acp] + NAD+ <=> trans-Hexadec-2-enoyl-[acp] + NADH + H+ (R04969, EC 1.3.1.9). Catalysed by enoyl-[acyl-carrier protein] reductase I: fabI_1, fabI_2. Alternatively: Hexadecanoyl-[acp] + NADP+ <=> trans-Hexadec-2-enoyl-[acp] + NADPH + H+ (R04970, EC 1.3.1.10). Catalysed by enoyl-[acyl-carrier protein] reductase I: fabI_1, fabI_2.

## Fatty acid biosynthesis, initiation (module M00082, partly present)
Step 1: Acetyl-CoA <=> Malonyl-CoA. ATP + Acetyl-CoA + HCO3- <=> ADP + Orthophosphate + Malonyl-CoA (R00742, EC 6.4.1.2). Catalysed by acetyl-CoA carboxylase, biotin carboxylase subunit: accC (V144x_54650); acetyl-CoA carboxylase carboxyl transferase subunit beta: accD (V144x_33610); acetyl-CoA carboxylase biotin carboxyl carrier protein: accB (V144x_54660).
Step 2: Malonyl-CoA => Malonyl-[acyl-carrier protein]. Malonyl-CoA + Acyl-carrier protein <=> CoA + Malonyl-[acyl-carrier protein] (R01626, EC 2.3.1.39). Catalysed by [acyl-carrier-protein] S-malonyltransferase: fabD (V144x_45500).
Step 3: From the substrate of step 1: Acetyl-CoA => Acetyl-[acyl-carrier protein]. Reaction R01624.
Step 4: Acetyl-[acyl-carrier protein] + Malonyl-[acyl-carrier protein] => Acetoacetyl-[acp]. Reaction R04355 (fabF_1, fabF_2, fabF_3, fabF_4, fabF_5, fabF_6), as in step 1 of module M00083.
Alternative to steps 3-4: Acetyl-CoA + Malonyl-[acyl-carrier protein] => Acetoacetyl-[acp]. Acetyl-CoA + Malonyl-[acyl-carrier protein] <=> Acetoacetyl-[acp] + CoA + CO2 (R10707, EC 2.3.1.180). Catalysed by 3-oxoacyl-[acyl-carrier-protein] synthase III: V144x_06040, fabH_2 (V144x_38550).

## Further reactions
Hexadecanoic acid => Palmitoyl-CoA. ATP + Hexadecanoic acid + CoA <=> AMP + Palmitoyl-CoA + Diphosphate (R01280, EC 6.2.1.3). Catalysed by long-chain-fatty-acid---CoA ligase: lcfB_2 (V144x_13150), lcfB_4 (V144x_41110).
Acyl-[acyl-carrier protein] + Malonyl-[acyl-carrier protein] => 3-Oxoacyl-[acyl-carrier protein]. Acyl-[acyl-carrier protein] + Malonyl-[acyl-carrier protein] <=> 3-Oxoacyl-[acyl-carrier protein] + CO2 + Acyl-carrier protein (R02768, EC 2.3.1.179). Catalysed by 3-oxoacyl-[acyl-carrier-protein] synthase II: fabF_1, fabF_2, fabF_3, fabF_4, fabF_5, fabF_6.
3-Oxoacyl-[acyl-carrier protein] <=> (3R)-3-Hydroxyacyl-[acyl-carrier protein]. (3R)-3-Hydroxyacyl-[acyl-carrier protein] + NADP+ <=> 3-Oxoacyl-[acyl-carrier protein] + NADPH + H+ (R02767, EC 1.1.1.100). Catalysed by 3-oxoacyl-[acyl-carrier protein] reductase: fabG_1, phbB, fabG_10.
(3R)-3-Hydroxyacyl-[acyl-carrier protein] <=> trans-2,3-Dehydroacyl-[acyl-carrier protein]. (3R)-3-Hydroxyacyl-[acyl-carrier protein] <=> trans-2,3-Dehydroacyl-[acyl-carrier protein] + H2O (R10208, EC 4.2.1.59). Catalysed by 3-hydroxyacyl-[acyl-carrier-protein] dehydratase: fabZ_1, fabZ_2, fabZ_3, fabZ_4.
trans-2,3-Dehydroacyl-[acyl-carrier protein] <=> Acyl-[acyl-carrier protein]. Acyl-[acyl-carrier protein] + NAD+ <=> trans-2,3-Dehydroacyl-[acyl-carrier protein] + NADH + H+ (R01403, EC 1.3.1.9). Catalysed by enoyl-[acyl-carrier protein] reductase I: fabI_1, fabI_2.
trans-2,3-Dehydroacyl-[acyl-carrier protein] <=> Acyl-[acyl-carrier protein]. Acyl-[acyl-carrier protein] + NADP+ <=> trans-2,3-Dehydroacyl-[acyl-carrier protein] + NADPH + H+ (R01404, EC 1.3.1.10). Catalysed by enoyl-[acyl-carrier protein] reductase I: fabI_1, fabI_2.
Hexadecanoyl-[acp] + Malonyl-[acyl-carrier protein] => 3-Oxostearoyl-[acp]. Hexadecanoyl-[acp] + Malonyl-[acyl-carrier protein] <=> 3-Oxostearoyl-[acp] + Acyl-carrier protein + CO2 (R07762, EC 2.3.1.179). Catalysed by 3-oxoacyl-[acyl-carrier-protein] synthase II: fabF_1, fabF_2, fabF_3, fabF_4, fabF_5, fabF_6.
3-Oxostearoyl-[acp] <=> (3R)-3-Hydroxyoctadecanoyl-[acyl-carrier protein]. 3-Oxostearoyl-[acp] + NADPH + H+ <=> (3R)-3-Hydroxyoctadecanoyl-[acyl-carrier protein] + NADP+ (R07763, EC 1.1.1.100). Catalysed by 3-oxoacyl-[acyl-carrier protein] reductase: fabG_1, phbB, fabG_10.
(3R)-3-Hydroxyoctadecanoyl-[acyl-carrier protein] <=> (2E)-Octadecenoyl-[acp]. (3R)-3-Hydroxyoctadecanoyl-[acyl-carrier protein] <=> (2E)-Octadecenoyl-[acp] + H2O (R07764, EC 2.3.1.-, 4.2.1.-). Catalysed by 3-hydroxyacyl-[acyl-carrier-protein] dehydratase: fabZ_1, fabZ_2, fabZ_3, fabZ_4.
(2E)-Octadecenoyl-[acp] <=> Octadecanoyl-[acyl-carrier protein]. (2E)-Octadecenoyl-[acp] + NADH + H+ <=> Octadecanoyl-[acyl-carrier protein] + NAD+ (R07765, EC 1.3.1.9). Catalysed by enoyl-[acyl-carrier protein] reductase I: fabI_1, fabI_2.
Long-chain fatty acid => Long-chain acyl-CoA. ATP + Long-chain fatty acid + CoA <=> AMP + Diphosphate + Long-chain acyl-CoA (R00390, EC 6.2.1.3). Catalysed by long-chain-fatty-acid---CoA ligase: lcfB_2, lcfB_4.

## Modules complete in this genome
beta-Oxidation, acyl-CoA synthesis (M00086)
Fatty acid biosynthesis, elongation (M00083)
